AGORA2 Actinomyces ihuae DSM 100538: Aminosugar metabolism
Organism: Actinomyces ihuae DSM 100538
12 reactions and 12 genes.

1. N-Acetylglucosamine-6-Phosphate Deacetylase (AGDC), EC 3.5.1.25
   N-acetyl-D-glucosamine 6-phosphate(2-) + Water → Acetate + D-Glucosamine 6-phosphate  (cytosol)
   Genes: GCF_001457875__.RAST.CDS.1019

2. Glucosamine-6-Phosphate Deaminase (G6PDA), EC 3.5.99.6
   D-Glucosamine 6-phosphate + Water → D-Fructose 6-phosphate + Ammonium  (cytosol)
   Genes: GCF_001457875__.RAST.CDS.52

3. Glutamine-Fructose-6-Phosphate Transaminase (GF6PTA), EC 2.6.1.16
   D-Fructose 6-phosphate + L-glutamine → D-Glucosamine 6-phosphate + L-glutamate  (cytosol)
   Genes: GCF_001457875__.RAST.CDS.1240

4. Hexosaminidase (AHEXASE3), EC 3.2.1.52
   N,N-diacetylchitobiose + Water ⇌ 2 N-acetyl-D-glucosamine  (cytosol)
   Genes: GCF_001457875__.RAST.CDS.1395 or GCF_001457875__.RAST.CDS.685

5. N-Acetylglucosamine 2-Epimerase (ACGAM2E), EC 5.1.3.8
   N-acetyl-D-glucosamine ⇌ N-acetyl-D-mannosamine  (cytosol)
   Genes: GCF_001457875__.RAST.CDS.1825 or GCF_001457875__.RAST.CDS.1219

6. UDP-N-acetyl-D-glucosamine 2-epimerase (Hydrolysis) (UAG2EMA), EC 3.2.1.183, 5.1.3.14, 5.1.3.7
   Water + UDP-N-acetyl-alpha-D-glucosamine(2-) ⇌ N-acetyl-D-mannosamine + proton + UDP  (cytosol)
   Genes: GCF_001457875__.RAST.CDS.1102

7. UDP-N-Acetylglucosamine Diphosphorylase (UAGDP), EC 2.7.7.23
   N-Acetyl-D-glucosamine 1-phosphate + proton + UTP → Diphosphate + UDP-N-acetyl-alpha-D-glucosamine(2-)  (cytosol)
   Genes: GCF_001457875__.RAST.CDS.1117 and GCF_001457875__.RAST.CDS.1117

8. UDP-N-acetylglucosamine 2-epimerase (UAG2E), EC 5.1.3.14
   UDP-N-acetyl-alpha-D-glucosamine(2-) ⇌ UDP-N-acetyl-D-mannosamine  (cytosol)
   Genes: GCF_001457875__.RAST.CDS.1102

9. beta-1,4-N-acetylmannosaminyltransferase (UACMAMAT), EC 2.4.1.187
   UDP-N-acetyl-D-mannosamine + Undecaprenyl diphospho N-acetyl-glucosamine ⇌ N-Acetyl-beta-D-mannosaminyl-1,4-N-acetyl-D- glucosaminyldiphosphoundecaprenol + proton + UDP  (cytosol)

10. UDP-N-Acetylglucosamine 4-Epimerase (UAG4E), EC 5.1.3.7
   UDP-N-acetyl-alpha-D-glucosamine(2-) ⇌ UDP-N-acetyl-D-galactosamine(2-)  (cytosol)
   Genes: GCF_001457875__.RAST.CDS.1123

11. UDP-N-acetylglucosamine 1-carboxyvinyltransferase (EC 2.5.1.7) (UAGCVT_r)
   Phosphoenolpyruvate + UDP-N-acetyl-alpha-D-glucosamine(2-) ⇌ hydrogenphosphate + UDP-N-acetyl-3-O-(1-carboxyvinyl)-D-glucosamine  (cytosol)
   Genes: GCF_001457875__.RAST.CDS.347

12. UDPgalactopyranose mutase (UDPGALM), EC 5.4.99.9
   UDP-D-galactose(2-) → UDP-D-galacto-1,4-furanose  (cytosol)
   Genes: GCF_001457875__.RAST.CDS.1098